CDP-diacylglycerol biosynthesis in Rhodocyclus tenuis

Class: Phospholipid metabolism. Proteins placed by automatic annotation (unreviewed entries).

Sub-pathway: CDP-diacylglycerol from sn-glycerol 3-phosphate
Step 1 of 3: glycerol-3-phosphate 1-O-acyltransferase (EC 2.3.1.15). Genes: plsB (GGD90_000409, A0A840G4X6)
  sn-glycerol 3-phosphate + an acyl-CoA = a 1-acyl-sn-glycero-3-phosphate + CoA [RHEA:15325]
Step 3 of 3: phosphatidate cytidylyltransferase (EC 2.7.7.41). Genes: GGD90_001434 (A0A840G8P2)
  a 1,2-diacyl-sn-glycero-3-phosphate + CTP + H(+) = a CDP-1,2-diacyl-sn-glycerol + diphosphate [RHEA:16229]
